Glycerophospholipid metabolism in Burkholderia sp. (strain CCGE1002)
Subsystem of Path2Models BMID000000141781, a genome-scale metabolic model of Burkholderia sp. (strain CCGE1002). It holds 28 reactions and 40 genes.
The model assigns no subsystems; reactions are grouped by the KEGG pathway of their KEGG reaction, so a group may be only a fragment of its pathway. Arrows are two-way because the pipeline did not curate directions.

1. CDP-diacylglycerol:L-serine 3-phosphatidyltransferase, EC 2.7.8.8
   H(+) + CMP + 3-sn-phosphatidyl-L-serine <-> a CDP-diacylglycerol + L-serine  (intracellular)
   Genes: BC1002_0945 or MetaCyc_GJ7J_954_MONOMER
   KEGG R01800

2. CTP:phosphatidate cytidyltransferase, EC 2.7.7.41
   H(+) + diphosphate(3-) + a CDP-diacylglycerol <-> H(+) + a 1,2-diacylglycerol-3-phosphate + CTP(3-)  (intracellular)
   Genes: BC1002_1768 or MetaCyc_GJ7J_1792_MONOMER
   KEGG R01799

3. acyl-CoA:1-acyl-sn-glycerol-3-phosphate 2-O-acyltransferase, EC 2.3.1.51
   a 1,2-diacylglycerol-3-phosphate + CoA <-> 1-acyl-sn-glycerol 3-phosphate + acyl-CoA  (intracellular)
   Genes: BC1002_0404 or BC1002_0428 or BC1002_0605
   KEGG R02241

4. acyl-CoA:sn-glycerol-3-phosphate 1-O-acyltransferase, EC 2.3.1.15
   CoA + 1-acyl-sn-glycerol 3-phosphate <-> acyl-CoA + sn-glycerol 3-phosphate(2-)  (intracellular)
   Genes: BC1002_2144 or BC1002_2466
   KEGG R00851

5. Phosphatidylglycerol cholinephosphohydrolase, EC 3.1.4.3
   H2O + sn-glycerol 3-phosphate(2-) <-> H(+) + 1,2-diacyl-sn-glycerol + sn-glycerol 3-phosphate(2-)  (intracellular)
   Genes: BC1002_1983 or BC1002_4736 or BC1002_6169
   KEGG R02027

6. ATP:1,2-diacylglycerol 3-phosphotransferase, EC 2.7.1.107
   H(+) + a 1,2-diacylglycerol-3-phosphate + ADP <-> ATP + 1,2-diacyl-sn-glycerol  (intracellular)
   Genes: BC1002_0933 or MetaCyc_GJ7J_942_MONOMER or MetaCyc_GJ7J_1076_MONOMER
   KEGG R02240

7. Phosphatidylcholine cholinephosphohydrolase, EC 3.1.4.3
   H(+) + choline phosphate + 1,2-diacyl-sn-glycerol <-> a 1,2-diacyl-sn-glycero-3-phosphocholine + H2O  (intracellular)
   Genes: BC1002_1983 or BC1002_4736 or BC1002_6169 or MetaCyc_GJ7J_4816_MONOMER or MetaCyc_GJ7J_2016_MONOMER
   KEGG R01312

8. Phosphatidylcholine 1-acylhydrolase, EC 3.1.1.32
   H(+) + 2-acylglycerophosphocholine + fatty acid anion <-> H(+) + a 1,2-diacyl-sn-glycero-3-phosphocholine + H2O  (intracellular)
   Genes: MetaCyc_GJ7J_3672_MONOMER
   KEGG R01314, R01316

9. Phosphatidylcholine 2-acylhydrolase, EC 3.1.1.4
   H(+) + fatty acid anion + 1-acylglycerophosphocholine <-> H(+) + a 1,2-diacyl-sn-glycero-3-phosphocholine + H2O  (intracellular)
   KEGG R01313, R01315

10. Phosphatidylcholine phosphatidohydrolase, EC 3.1.4.4
   H(+) + a 1,2-diacylglycerol-3-phosphate + choline <-> a 1,2-diacyl-sn-glycero-3-phosphocholine + H2O  (intracellular)
   KEGG R01310

11. Phosphatidylethanolamine ethanolaminephosphohydrolase, EC 3.1.4.3
   H2O + sn-glycero-3-phosphoethanolamine zwitterion <-> phosphoethanolamine + 1,2-diacyl-sn-glycerol  (intracellular)
   Genes: BC1002_1983 or BC1002_4736 or BC1002_6169
   KEGG R02052

12. 1,2-diacyl-sn-glycerol 3-phosphate phosphohydrolase, EC 3.1.3.4, 3.1.3.81
   1,2-diacyl-sn-glycerol + phosphate <-> a 1,2-diacylglycerol-3-phosphate + H2O  (intracellular)
   Genes: BC1002_0933
   KEGG R02239

13. CDP-diacylglycerol phosphatidylhydrolase, EC 3.6.1.26
   H2O + a CDP-diacylglycerol <-> 2 H(+) + a 1,2-diacylglycerol-3-phosphate + CMP  (intracellular)
   Genes: BC1002_4250 or MetaCyc_GJ7J_4330_MONOMER
   KEGG R01797

14. CTP:1,2-diacyl-sn-glycerol 3-phosphotransferase, EC 2.7.1.174
   H(+) + a 1,2-diacylglycerol-3-phosphate + CDP <-> 1,2-diacyl-sn-glycerol + CTP(3-)  (intracellular)
   Genes: BC1002_0933
   KEGG R09944

15. sn-Glycero-3-phosphoethanolamine glycerophosphohydrolase, EC 3.1.4.2, 3.1.4.46
   H2O + sn-glycero-3-phosphoethanolamine zwitterion <-> H(+) + ethanolamine + sn-glycerol 3-phosphate(2-)  (intracellular)
   Genes: BC1002_0243
   KEGG R01470

16. ethanolamine ammonia-lyase (acetaldehyde-forming), EC 4.3.1.7
   NH4(+) + acetaldehyde <-> ethanolamine  (intracellular)
   Genes: BC1002_0005 or BC1002_0006 or MetaCyc_GJ7J_5_MONOMER or MetaCyc_GJ7J_6_MONOMER
   KEGG R00749

17. L-1-phosphatidylethanolamine:L-serine phosphatidyltransferase, EC 2.7.8.29
   ethanolamine + 3-sn-phosphatidyl-L-serine <-> sn-glycero-3-phosphoethanolamine zwitterion + L-serine  (intracellular)
   Genes: BC1002_0944 or BC1002_6471
   KEGG R07376

18. Phsophatidyl-L-serine carboxy-lyase, EC 4.1.1.65
   H(+) + 3-sn-phosphatidyl-L-serine <-> CO(2) + sn-glycero-3-phosphoethanolamine zwitterion  (intracellular)
   Genes: BC1002_0944 or BC1002_6471 or MetaCyc_GJ7J_6566_MONOMER or MetaCyc_GJ7J_953_MONOMER
   KEGG R02055

19. Phosphatidylethanolamine 1-acylhydrolase, EC 3.1.1.32
   H2O + sn-glycero-3-phosphoethanolamine zwitterion <-> H(+) + fatty acid anion + 2-acyl-sn-glycero-3-phosphoethanolamine  (intracellular)
   Genes: MetaCyc_GJ7J_3672_MONOMER
   KEGG R02054

20. R02744, EC 3.1.1.5
   H2O + 2-acylglycerophosphocholine <-> H(+) + L-alpha-glycerophosphocholine + fatty acid anion  (intracellular)
   Genes: MetaCyc_GJ7J_1485_MONOMER
   KEGG R02744, R02747

21. sn-Glycero-3-phosphocholine glycerophosphohydrolase, EC 3.1.4.2, 3.1.4.46
   H2O + L-alpha-glycerophosphocholine <-> H(+) + sn-glycerol 3-phosphate(2-) + choline  (intracellular)
   Genes: BC1002_0243
   KEGG R01030

22. sn-Glycerol-3-phosphate:NAD+ 2-oxidoreductase, EC 1.1.1.261, 1.1.1.8, 1.1.1.94
   H(+) + NADH(2-) + glycerone phosphate <-> sn-glycerol 3-phosphate(2-) + NAD(+)  (intracellular)
   Genes: BC1002_0264
   KEGG R00842

23. sn-Glycerol-3-phosphate:NADP+ 2-oxidoreductase, EC 1.1.1.261, 1.1.1.94
   H(+) + NADPH + glycerone phosphate <-> NADP(+) + sn-glycerol 3-phosphate(2-)  (intracellular)
   Genes: BC1002_0264 or MetaCyc_GJ7J_268_MONOMER
   KEGG R00844

24. sn-Glycerol-3-phosphate:(acceptor) 2-oxidoreductase, EC 1.1.5.3, 1.1.99.5
   H(+) + sn-glycerol 3-phosphate(2-) + FAD <-> H(+) + FADH2 + glycerone phosphate  (intracellular)
   Genes: BC1002_2589
   KEGG R00848

25. Phosphatidylglycerophosphate phosphohydrolase, EC 3.1.3.27
   H2O + 3-(3-sn-phosphatidyl)-sn-glycerol 1-phosphate <-> sn-glycerol 3-phosphate(2-) + phosphate  (intracellular)
   Genes: BC1002_2660 or MetaCyc_GJ7J_2713_MONOMER
   KEGG R02029

26. CDP-diacylglycerol:sn-glycerol-3-phosphate 3-phosphatidyltransferase, EC 2.7.8.5
   H(+) + CMP + 3-(3-sn-phosphatidyl)-sn-glycerol 1-phosphate <-> a CDP-diacylglycerol + sn-glycerol 3-phosphate(2-)  (intracellular)
   Genes: BC1002_2119 or MetaCyc_GJ7J_2160_MONOMER
   KEGG R01801

27. CDP-diacylglycerol:phosphatidylglycerol 3-phosphatidyltransferase, EC 2.7.8.-, 2.7.8.5
   H(+) + CMP + a cardiolipin <-> a CDP-diacylglycerol + sn-glycerol 3-phosphate(2-)  (intracellular)
   Genes: BC1002_0378 or BC1002_1787 or BC1002_4458
   KEGG R02030

28. R07390, EC 2.7.8.-
   alditol + a cardiolipin <-> 2 sn-glycerol 3-phosphate(2-)  (intracellular)
   Genes: BC1002_0378 or BC1002_1787 or BC1002_4458
   KEGG R07390